Glycosphingolipid biosynthesis - ganglio series - Heliangelus exortis (tourmaline sunangel)
KEGG pathway hek00604
Organism: Heliangelus exortis (tourmaline sunangel)
Projected from a reference pathway through KEGG orthologs, so not all of it need apply to this organism.
Only part of this genome's gene assignments is listed here.
Class: Metabolism > Glycan biosynthesis and metabolism

Reactions
- GM1b => GD1a. CMP-N-acetylneuraminate + GM1b <=> CMP + GD1a (R05959, EC 2.4.3.7). Catalysed by N-acetylgalactosaminide alpha-2,6-sialyltransferase (sialyltransferase 7D): ST6GALNAC4 (139806467).
- GM1 => GM2. GM1 + H2O <=> GM2 + D-Galactose (R06010, EC 3.2.1.23). Catalysed by beta-galactosidase: GLB1 (139792514).
